UDP-N-acetyl-alpha-D-glucosamine biosynthesis in Acinonyx jubatus

Class: Nucleotide-sugar biosynthesis. Proteins placed by automatic annotation (unreviewed entries).

Sub-pathway: N-acetyl-alpha-D-glucosamine 1-phosphate from alpha-D-glucosamine 6-phosphate (route I)
Step 1 of 2: glucosamine-phosphate N-acetyltransferase (EC 2.3.1.4). Genes: GNPNAT1 (A0A6J0A3K1)
  D-glucosamine 6-phosphate + acetyl-CoA = N-acetyl-D-glucosamine 6-phosphate + CoA + H(+) [RHEA:10292]
Step 2 of 2: phosphoacetylglucosamine mutase (EC 5.4.2.3). Genes: PGM3 (A0A6J1Z7X8)
  N-acetyl-alpha-D-glucosamine 1-phosphate = N-acetyl-D-glucosamine 6-phosphate [RHEA:23804]

Sub-pathway: alpha-D-glucosamine 6-phosphate from D-fructose 6-phosphate
Step 1 of 1: glucosamine-6-phosphate deaminase (EC 3.5.99.6). Genes: GNPDA1 (A0A6I9ZEU3), GNPDA2 (A0A6J1Z527)
  alpha-D-glucosamine 6-phosphate + H2O = beta-D-fructose 6-phosphate + NH4(+) [RHEA:12172]
Step 1 of 1: glutamine--fructose-6-phosphate transaminase (isomerizing) (EC 2.6.1.16). Genes: GFPT1 (A0A6J2AHS8), GFPT2 (A0A6J2ATU4)
  D-fructose 6-phosphate + L-glutamine = D-glucosamine 6-phosphate + L-glutamate [RHEA:13237]
